A KEGG organism pathway
Organism: Corynebacterium ulcerans 809 (Prokaryotes > Bacteria > Actinomycetota > Corynebacterium)
Derived from the reference map by orthology, which does not show that the pathway is active here.

[Reaction sequence 1 (genes listed for only part of it)]
1. Pyruvate => (R)-2-Methylmalate. Reaction R07399. No gene is listed for this step.
2. (R)-2-Methylmalate <=> 2-Methylmaleate. (R)-2-Methylmalate <=> 2-Methylmaleate + H2O (R03896, EC 4.2.1.35). Catalysed by 3-isopropylmalate/(R)-2-methylmalate dehydratase large subunit: leuC (CULC809_00965); 3-isopropylmalate/(R)-2-methylmalate dehydratase small subunit: leuD (CULC809_00966).
3. 2-Methylmaleate <=> D-erythro-3-Methylmalate. 2-Methylmaleate + H2O <=> D-erythro-3-Methylmalate (R03898, EC 4.2.1.35). Catalysed by 3-isopropylmalate/(R)-2-methylmalate dehydratase large subunit: leuC; 3-isopropylmalate/(R)-2-methylmalate dehydratase small subunit: leuD.
4. D-erythro-3-Methylmalate <=> 2-Oxobutanoate. 2-Oxobutanoate + CO2 + NADH + H+ <=> D-erythro-3-Methylmalate + NAD+ (R00994, EC 1.1.1.85). Catalysed by 3-isopropylmalate dehydrogenase: leuB (CULC809_00945).

[Further reactions]
- Pyruvate => (S)-2-Acetolactate. (S)-2-Acetolactate + CO2 <=> 2 Pyruvate (R00226, EC 2.2.1.6). Catalysed by acetolactate synthase I/II/III large subunit: ilvB (CULC809_00937); acetolactate synthase I/III small subunit: ilvN (CULC809_00938).
- (S)-2-Acetolactate => (R)-Acetoin. (S)-2-Acetolactate <=> (R)-Acetoin + CO2 (R02948, EC 4.1.1.5). Catalysed by acetolactate decarboxylase: CULC809_00833.

The pathway described above: C5-Branched dibasic acid metabolism - Corynebacterium ulcerans 809
KEGG pathway cuc00660
Class: Metabolism > Carbohydrate metabolism
